# Pyruvate metabolism - Photinus pyralis (common eastern firefly)
KEGG pathway ppyr00620
Organism: Photinus pyralis (common eastern firefly) (Eukaryotes > Animals > Insects > Coleoptera)
Genes are placed on KEGG's reference pathway by orthology. The organism may not use every step.
Class: Metabolism > Carbohydrate metabolism

[Pyruvate oxidation, pyruvate => acetyl-CoA (module M00307, complete in this genome)]
1. Pyruvate + Thiamin diphosphate => 2-(alpha-Hydroxyethyl)thiamine diphosphate. Pyruvate + Thiamin diphosphate <=> 2-(alpha-Hydroxyethyl)thiamine diphosphate + CO2 (R00014, EC 1.2.4.1). Catalysed by pyruvate dehydrogenase E1 component subunit alpha: 116180498; pyruvate dehydrogenase E1 component subunit beta: Pdhb (116164164).
2. 2-(alpha-Hydroxyethyl)thiamine diphosphate + Enzyme N6-(lipoyl)lysine <=> [Dihydrolipoyllysine-residue acetyltransferase] S-acetyldihydrolipoyllysine + Thiamin diphosphate (R03270, EC 1.2.4.1). Catalysed by pyruvate dehydrogenase E1 component subunit alpha: 116180498; pyruvate dehydrogenase E1 component subunit beta: Pdhb.
3. [Dihydrolipoyllysine-residue acetyltransferase] S-acetyldihydrolipoyllysine <=> Acetyl-CoA + Enzyme N6-(dihydrolipoyl)lysine. Acetyl-CoA + Enzyme N6-(dihydrolipoyl)lysine <=> CoA + [Dihydrolipoyllysine-residue acetyltransferase] S-acetyldihydrolipoyllysine (R02569, EC 2.3.1.12). Catalysed by pyruvate dehydrogenase E2 component (dihydrolipoyllysine-residue acetyltransferase): 116176071, 116178768, 116178770.
  Alternative to steps 1-3: Pyruvate => Acetyl-CoA. Pyruvate + CoA + NAD+ <=> Acetyl-CoA + CO2 + NADH + H+ (R00209, EC 1.2.1.104). Catalysed by pyruvate dehydrogenase E1 component subunit alpha: 116180498; pyruvate dehydrogenase E1 component subunit beta: Pdhb; dihydrolipoyl dehydrogenase: 116168556; pyruvate dehydrogenase E2 component (dihydrolipoyllysine-residue acetyltransferase): 116176071, 116178768, 116178770.
4. Enzyme N6-(dihydrolipoyl)lysine <=> Enzyme N6-(lipoyl)lysine. Enzyme N6-(dihydrolipoyl)lysine + NAD+ <=> Enzyme N6-(lipoyl)lysine + NADH + H+ (R07618, EC 1.8.1.4). Catalysed by dihydrolipoyl dehydrogenase: 116168556.

[Further reactions]
  (S)-Malate <=> Pyruvate + CO2. (S)-Malate + NADP+ <=> Pyruvate + CO2 + NADPH + H+ (R00216, EC 1.1.1.40). Catalysed by malate dehydrogenase (oxaloacetate-decarboxylating)(NADP+): 116166717, 116175871, 116181578.
  Oxaloacetate <=> (S)-Malate. (S)-Malate + NAD+ <=> Oxaloacetate + NADH + H+ (R00342, EC 1.1.1.37). Catalysed by malate dehydrogenase: Mdh1 (116167877); malate dehydrogenase: Mdh2 (116161830), 116169549, 116178524.
  Phosphoenolpyruvate => Pyruvate. ATP + Pyruvate <=> ADP + Phosphoenolpyruvate (R00200, EC 2.7.1.40). Catalysed by pyruvate kinase: 116162926, 116162928, 116181605.
  Acetyl phosphate => Acetate. Acetyl phosphate + H2O <=> Acetate + Orthophosphate (R00317, EC 3.6.1.7). Catalysed by acylphosphatase: 116162880, 116173787, 116176995.
  Acetate <=> Acetyl adenylate. ATP + Acetate <=> Diphosphate + Acetyl adenylate (R00316, EC 6.2.1.1). Catalysed by acetyl-CoA synthetase: AcCoAS (116174092).
  Acetyl adenylate <=> Acetyl-CoA. Acetyl adenylate + CoA <=> AMP + Acetyl-CoA (R00236, EC 6.2.1.1). Catalysed by acetyl-CoA synthetase: AcCoAS.
  Acetyl-CoA => Acetoacetyl-CoA. 2 Acetyl-CoA <=> CoA + Acetoacetyl-CoA (R00238, EC 2.3.1.9). Catalysed by acetyl-CoA C-acetyltransferase: Acat2 (116159031), Acat1 (116162757).
  Pyruvate => Oxaloacetate. ATP + Pyruvate + HCO3- <=> ADP + Orthophosphate + Oxaloacetate (R00344, EC 6.4.1.1). Catalysed by pyruvate carboxylase: 116168283, 116168912.
  Acetyl-CoA => Malonyl-CoA. ATP + Acetyl-CoA + HCO3- <=> ADP + Orthophosphate + Malonyl-CoA (R00742, EC 6.4.1.2). Catalysed by acetyl-CoA carboxylase / biotin carboxylase 1: 116161624.
  Phosphoenolpyruvate => Pyruvate. Nucleoside triphosphate + Pyruvate <=> NDP + Phosphoenolpyruvate (R02320, EC 2.7.1.40). Catalysed by pyruvate kinase: 116162926, 116162928, 116181605.
  Oxaloacetate <=> Phosphoenolpyruvate. GTP + Oxaloacetate <=> GDP + Phosphoenolpyruvate + CO2 (R00431, EC 4.1.1.32). Catalysed by phosphoenolpyruvate carboxykinase (GTP): 116178595.
  Oxaloacetate <=> Phosphoenolpyruvate. ITP + Oxaloacetate <=> IDP + Phosphoenolpyruvate + CO2 (R00726, EC 4.1.1.32). Catalysed by phosphoenolpyruvate carboxykinase (GTP): 116178595.
  (S)-Malate <=> Fumarate. (S)-Malate <=> Fumarate + H2O (R01082, EC 4.2.1.2). Catalysed by fumarate hydratase, class II: 116172696, 116178772, 116178936.
  (S)-Lactate <=> Pyruvate. (S)-Lactate + NAD+ <=> Pyruvate + NADH + H+ (R00703, EC 1.1.1.27). Catalysed by L-lactate dehydrogenase: 116175108, 116180615, 116181119.
  Ethanol <=> Acetaldehyde. Ethanol + NADP+ <=> Acetaldehyde + NADPH + H+ (R00746, EC 1.1.1.2). Catalysed by alcohol dehydrogenase (NADP+): 116158577, 116178769.
  Acetaldehyde <=> Acetate. Acetaldehyde + NAD+ + H2O <=> Acetate + NADH + H+ (R00710, EC 1.2.1.3). Catalysed by aldehyde dehydrogenase (NAD+): 116163096, 116163097, 116163346, 116163607, 116172287, 116172292, 116175058; aldehyde dehydrogenase family 7 member A1: Aldh7A1 (116163050).
  Ethanol <=> Acetaldehyde. Ethanol + NAD+ <=> Acetaldehyde + NADH + H+ (R00754, EC 1.1.1.1). Catalysed by S-(hydroxymethyl)glutathione dehydrogenase / alcohol dehydrogenase: Fdh (116165342).
  (R)-S-Lactoylglutathione => (R)-Lactate. (R)-S-Lactoylglutathione + H2O <=> Glutathione + (R)-Lactate (R01736, EC 3.1.2.6). Catalysed by hydroxyacylglutathione hydrolase: 116178029.
  (R)-Lactaldehyde <=> Methylglyoxal. (R)-Lactaldehyde + NAD+ <=> Methylglyoxal + NADH + H+ (R02527, EC 1.1.1.79). Catalysed by glyoxylate/hydroxypyruvate reductase: 116178626.
  (R)-S-Lactoylglutathione <=> Methylglyoxal. (R)-S-Lactoylglutathione <=> Glutathione + Methylglyoxal (R02530, EC 4.4.1.5). Catalysed by lactoylglutathione lyase: 116162282.

[Compounds on the reference map, across all species]
Pyruvate; Acetyl-CoA; Acetate; Oxaloacetate; Succinate; Formate; Thiamin diphosphate; Phosphoenolpyruvate; Malonyl-CoA; Acetaldehyde; Fumarate; (S)-Malate; (S)-Lactate; Acetyl phosphate; (R)-Lactate; Acetoacetyl-CoA; (S)-Lactaldehyde; Ethanol; Methylglyoxal; (R)-Lactaldehyde; (R)-2-Hydroxybutane-1,2,4-tricarboxylate; (R)-2-Ethylmalate; alpha-Isopropylmalate; Acetylenedicarboxylate; (R)-S-Lactoylglutathione; 2-Hydroxyethylenedicarboxylate; 2-(alpha-Hydroxyethyl)thiamine diphosphate; Acetyl adenylate; 2-Propylmalate; Enzyme N6-(lipoyl)lysine; Enzyme N6-(dihydrolipoyl)lysine; [Dihydrolipoyllysine-residue acetyltransferase] S-acetyldihydrolipoyllysine

[Modules complete in this genome]
  Pyruvate oxidation, pyruvate => acetyl-CoA (M00307)

[Related pathways]
  Glycolysis / Gluconeogenesis; Citrate cycle (TCA cycle); Fatty acid biosynthesis; Alanine, aspartate and glutamate metabolism; Glycine, serine and threonine metabolism; Valine, leucine and isoleucine biosynthesis; Glyoxylate and dicarboxylate metabolism; Propanoate metabolism; Butanoate metabolism; Nicotinate and nicotinamide metabolism
